AGORA2 Curtobacterium flaccumfaciens MEB126: Pentose and glucuronate interconversions
Organism: Curtobacterium flaccumfaciens MEB126
8 reactions and 10 genes.

1. L-arabinitol:NADP oxidoreductase (ABTOXy), EC 1.1.1.21
   L-arabinitol + Nicotinamide adenine dinucleotide phosphate ⇌ L-arabinose + proton + Nicotinamide adenine dinucleotide phosphate - reduced  (cytosol)
   Genes: Curtobacterium_flaccumfaciens_MEB126__.RAST.CDS.1937 or Curtobacterium_flaccumfaciens_MEB126__.RAST.CDS.393 or Curtobacterium_flaccumfaciens_MEB126__.RAST.CDS.2699 or Curtobacterium_flaccumfaciens_MEB126__.RAST.CDS.3027 or Curtobacterium_flaccumfaciens_MEB126__.RAST.CDS.581

2. L-arabinose isomerase (ARAI), EC 5.3.1.4
   L-arabinose ⇌ L-Ribulose  (cytosol)
   Genes: Curtobacterium_flaccumfaciens_MEB126__.RAST.CDS.2417

3. glucuronate isomerase (D-glucuronate) (GUI1), EC 5.3.1.12
   D-glucuronate ⇌ D-Fructuronate  (cytosol)
   Genes: Curtobacterium_flaccumfaciens_MEB126__.RAST.CDS.3334

4. Mannonate oxidoreductase (MANAO), EC 1.1.1.57
   D-Mannonate + Nicotinamide adenine dinucleotide ⇌ D-Fructuronate + proton + Nicotinamide adenine dinucleotide - reduced  (cytosol)
   Genes: Curtobacterium_flaccumfaciens_MEB126__.RAST.CDS.3326

5. glucuronate isomerase (D-galacturonate) (GUI2), EC 5.3.1.12
   D-Galacturonate ⇌ D-Tagaturonate  (cytosol)
   Genes: Curtobacterium_flaccumfaciens_MEB126__.RAST.CDS.3334

6. L-ribulose-phosphate 4-epimerase (RBP4E), EC 5.1.3.4
   L-Ribulose 5-phosphate ⇌ D-xylulose 5-phosphate(2-)  (cytosol)
   Genes: Curtobacterium_flaccumfaciens_MEB126__.RAST.CDS.2418

7. UDPglucoseNAD+ oxidoreductase (UDPGDr), EC 1.1.1.22
   Water + 2 Nicotinamide adenine dinucleotide + UDPglucose ⇌ 3 proton + 2 Nicotinamide adenine dinucleotide - reduced + UDP-D-glucuronate  (cytosol)

8. xylose isomerase (XYLI1), EC 5.3.1.5
   aldehydo-D-xylose ⇌ D-xylulose  (cytosol)
   Genes: Curtobacterium_flaccumfaciens_MEB126__.RAST.CDS.3356